Organism: Rubinisphaera italica. Proteins placed by automatic annotation (unreviewed entries).

Sub-pathway: XMP from IMP
Step 1 of 1: IMP dehydrogenase (EC 1.1.1.205). Genes: guaB (Pan54_42100, A0A5C5XJS7)
  IMP + NAD(+) + H2O = XMP + NADH + H(+) [RHEA:11708]

Pathway: XMP biosynthesis via de novo pathway (purine metabolism) in Rubinisphaera italica.
